Glycerophospholipid metabolism in Loktanella fryxellensis

Class: Membrane lipid metabolism. Proteins placed by automatic annotation (unreviewed entries).

Member: glycerol-3-phosphate dehydrogenase [NAD(P)(+)] (EC 1.1.1.94); glycerol-3-phosphate dehydrogenase (NAD(+)) (EC 1.1.1.8). Genes: gpsA (SAMN04488003_109118, A0A1H8DZH5)
  sn-glycerol 3-phosphate + NAD(+) = dihydroxyacetone phosphate + NADH + H(+) [RHEA:11092]
  sn-glycerol 3-phosphate + NADP(+) = dihydroxyacetone phosphate + NADPH + H(+) [RHEA:11096]
